MapMan bin: Cellular respiration > glycolysis > cytosolic glycolysis > phosphoglycerate kinase
Species: Miscanthus sinensis
Database: MapMan bin assignment (PLAZA 5.0)
Identifier: 2.1.1.5
Parent bin: Cellular respiration > glycolysis > cytosolic glycolysis

Genes assigned to this bin (2):
- Misin07G054300
- Misin08G055000
